EMBL GEMs Aureimonas ureilytica NS365: Glycolysis / Gluconeogenesis
Organism: Aureimonas ureilytica NS365
19 reactions and 29 genes.
The model file names no subsystems; reactions are grouped by the subsystem or pathway that their identifiers have in BiGG, VMH, KEGG or MetaCyc, so a group may be only a fragment of its pathway.

- Ethanol + NADP+ <=> Acetaldehyde + H+ + NADPH in the cytosol. Alcohol dehydrogenase (ethanol, NADP) (EC 1.1.1.1, 1.1.1.184, 1.1.1.2), encoded by WP_058600740.1 or WP_058601356.1.
- D-Glycerate 2-phosphate <=> H2O + Phosphoenolpyruvate in the cytosol. Enolase (EC 4.2.1.11), encoded by WP_058598360.1.
- ADP + H+ + Phosphoenolpyruvate => ATP + Pyruvate in the cytosol. Pyruvate kinase (EC 2.7.1.40), encoded by WP_058599807.1 or WP_058601861.1.
- D-Fructose 1,6-bisphosphate <=> Dihydroxyacetone phosphate + Glyceraldehyde 3-phosphate in the cytosol. Fructose-bisphosphate aldolase (EC 4.1.2.13), encoded by WP_058600198.1 or WP_058600362.1.
- Dihydroxyacetone phosphate <=> Glyceraldehyde 3-phosphate in the cytosol. Triose-phosphate isomerase (EC 5.3.1.1), encoded by WP_058598364.1 or WP_058600830.1 or WP_082684558.1.
- Glyceraldehyde 3-phosphate + NAD+ + Phosphate <=> 3-Phospho-D-glyceroyl phosphate + H+ + NADH in the cytosol. Glyceraldehyde-3-phosphate dehydrogenase (EC 1.2.1.59), encoded by WP_058600828.1.
- 3-Phospho-D-glycerate + ATP <=> 3-Phospho-D-glyceroyl phosphate + ADP in the cytosol. Phosphoglycerate kinase (EC 2.7.2.3), encoded by WP_058600830.1.
- D-Fructose 1,6-bisphosphate + H2O => D-Fructose 6-phosphate + Phosphate in the cytosol. Fructose-bisphosphatase (EC 3.1.3.11), encoded by WP_058600229.1 or WP_058602126.1 or WP_082684519.1.
- Beta D glucose 6 phosphate <=> D-Fructose 6-phosphate in the cytosol. Glucose 6 phosphate isomerase (EC 5.3.1.9), encoded by WP_082684678.1.
- D-Glucose 6-phosphate <=> D-Fructose 6-phosphate in the cytosol. Glucose-6-phosphate isomerase (EC 5.3.1.9), encoded by WP_082684678.1.
- ATP + D-Glucose => ADP + D-Glucose 6-phosphate + H+ in the cytosol. Hexokinase (D-glucose:ATP) (EC 2.7.1.2), encoded by WP_058599039.1 or WP_058600403.1 or WP_058600408.1.
- GTP + Oxaloacetate => CO2 + GDP + Phosphoenolpyruvate in the cytosol. PEPCK re (EC 4.1.1.32), encoded by WP_058599506.1.
- D-Glycerate 2-phosphate <=> 3-Phospho-D-glycerate in the cytosol. Phosphoglycerate mutase (EC 5.4.2.12), encoded by WP_058599040.1 or WP_058599236.1 or WP_082684569.1.
- Glycogen => Branching glycogen in the cytosol. 1,4-alpha-glucan branching enzyme (glycogen -> bglycogen) (EC 2.4.1.18), encoded by WP_058598898.1.
- Branching glycogen + Phosphate => D-Glucose 1-phosphate in the cytosol. Glycogen phosphorylase (EC 2.4.1.1), encoded by WP_058601544.1.
- ATP + D-Glucose 1-phosphate + H+ => ADPglucose + Diphosphate in the cytosol. Glucose-1-phosphate adenylyltransferase (EC 2.7.7.27), encoded by WP_058600238.1 or WP_058601543.1.
- ADPglucose => ADP + Glycogen + H+ in the cytosol. Glycogen synthase (ADPGlc) (EC 2.4.1.21), encoded by WP_058599317.1 or WP_058601542.1.
- Glycogen + Phosphate => D-Glucose 1-phosphate in the cytosol. Glycogen phosphorylase, encoded by WP_058601544.1.
- Branching glycogen => Glycogen in the cytosol. Glycogen debranching enzyme (bglycogen -> glycogen) (EC 2.4.1.18), encoded by WP_082675485.1.